Lipopolysaccharide biosynthesis - Bremerella volcania
KEGG pathway bvo00540
Organism: Bremerella volcania (Prokaryotes > Bacteria > Planctomycetota > Bremerella)
Genes are placed on KEGG's reference pathway by orthology. The organism may not use every step.
Class: Metabolism > Glycan biosynthesis and metabolism

[KDO2-lipid A biosynthesis, Raetz pathway, LpxL-LpxM type (module M00060, partly present)]
(1) UDP-N-acetyl-alpha-D-glucosamine => UDP-3-O-(3-hydroxytetradecanoyl)-N-acetylglucosamine. (3R)-3-Hydroxytetradecanoyl-[acyl-carrier protein] + UDP-N-acetyl-alpha-D-glucosamine <=> Acyl-carrier protein + UDP-3-O-(3-hydroxytetradecanoyl)-N-acetylglucosamine (R04567, EC 2.3.1.129). Catalysed by UDP-N-acetylglucosamine acyltransferase: lpxA (Pan97_42850).
(2) UDP-3-O-(3-hydroxytetradecanoyl)-N-acetylglucosamine => UDP-3-O-(3-hydroxytetradecanoyl)-D-glucosamine. UDP-3-O-(3-hydroxytetradecanoyl)-N-acetylglucosamine + H2O <=> UDP-3-O-(3-hydroxytetradecanoyl)-D-glucosamine + Acetate (R04587, EC 3.5.1.108). Catalysed by UDP-3-O-[3-hydroxymyristoyl] N-acetylglucosamine deacetylase: lpxC (Pan97_35070).
(3) UDP-3-O-(3-hydroxytetradecanoyl)-D-glucosamine => UDP-2,3-bis(3-hydroxytetradecanoyl)glucosamine. UDP-3-O-(3-hydroxytetradecanoyl)-D-glucosamine + (3R)-3-Hydroxytetradecanoyl-[acyl-carrier protein] <=> UDP-2,3-bis(3-hydroxytetradecanoyl)glucosamine + Acyl-carrier protein (R04550, EC 2.3.1.191). Catalysed by UDP-3-O-[3-hydroxymyristoyl] glucosamine N-acyltransferase: lpxD (Pan97_41820).
(4) UDP-2,3-bis(3-hydroxytetradecanoyl)glucosamine => Lipid X. UDP-2,3-bis(3-hydroxytetradecanoyl)glucosamine + H2O <=> UMP + Lipid X (R04549, EC 3.6.1.54). Catalysed by UDP-2,3-diacylglucosamine hydrolase: Pan97_41830.
(5) UDP-2,3-bis(3-hydroxytetradecanoyl)glucosamine + Lipid X => Lipid A disaccharide. UDP-2,3-bis(3-hydroxytetradecanoyl)glucosamine + Lipid X <=> UDP + Lipid A disaccharide (R04606, EC 2.4.1.182). Catalysed by lipid-A-disaccharide synthase: Pan97_12020.
(6) Lipid A disaccharide => 2,3,2'3'-Tetrakis(3-hydroxytetradecanoyl)-D-glucosaminyl-1,6-beta-D-glucosamine 1,4'-bisphosphate. ATP + Lipid A disaccharide <=> ADP + 2,3,2'3'-Tetrakis(3-hydroxytetradecanoyl)-D-glucosaminyl-1,6-beta-D-glucosamine 1,4'-bisphosphate (R04657, EC 2.7.1.130). Catalysed by tetraacyldisaccharide 4'-kinase: lpxK (Pan97_08710).
(7) 2,3,2'3'-Tetrakis(3-hydroxytetradecanoyl)-D-glucosaminyl-1,6-beta-D-glucosamine 1,4'-bisphosphate => 3-Deoxy-D-manno-octulosonyl-lipid IV(A). 2,3,2'3'-Tetrakis(3-hydroxytetradecanoyl)-D-glucosaminyl-1,6-beta-D-glucosamine 1,4'-bisphosphate + CMP-3-deoxy-D-manno-octulosonate <=> 3-Deoxy-D-manno-octulosonyl-lipid IV(A) + CMP (R04658, EC 2.4.99.12). Catalysed by 3-deoxy-D-manno-octulosonic-acid transferase: waaA (Pan97_11070).
(8) 3-Deoxy-D-manno-octulosonyl-lipid IV(A) => KDO2-lipid IVA. 3-Deoxy-D-manno-octulosonyl-lipid IV(A) + CMP-3-deoxy-D-manno-octulosonate <=> KDO2-lipid IVA + CMP (R05074, EC 2.4.99.13). Catalysed by 3-deoxy-D-manno-octulosonic-acid transferase: waaA.
(9) KDO2-lipid IVA => Lauroyl-KDO2-lipid IV(A). Dodecanoyl-[acyl-carrier protein] + KDO2-lipid IVA <=> Lauroyl-KDO2-lipid IV(A) + Acyl-carrier protein (R05146, EC 2.3.1.241). Catalysed by Kdo2-lipid IVA lauroyltransferase/acyltransferase: htrB (Pan97_25590).
(10) Lauroyl-KDO2-lipid IV(A) => KDO2-lipid A. Reaction R05075. No gene is listed for this step.

[Further reactions]
  D-Arabinose 5-phosphate => 3-Deoxy-D-manno-octulosonate 8-phosphate. 3-Deoxy-D-manno-octulosonate 8-phosphate + Orthophosphate <=> Phosphoenolpyruvate + D-Arabinose 5-phosphate + H2O (R03254, EC 2.5.1.55). Catalysed by 2-dehydro-3-deoxyphosphooctonate aldolase (KDO 8-P synthase): kdsA (Pan97_19000).
  3-Deoxy-D-manno-octulosonate 8-phosphate => 3-Deoxy-D-manno-octulosonate. 3-Deoxy-D-manno-octulosonate 8-phosphate + H2O <=> 3-Deoxy-D-manno-octulosonate + Orthophosphate (R03350, EC 3.1.3.45). Catalysed by 3-deoxy-D-manno-octulosonate 8-phosphate phosphatase (KDO 8-P phosphatase): kdsC (Pan97_51590).
  3-Deoxy-D-manno-octulosonate => CMP-3-deoxy-D-manno-octulosonate. CTP + 3-Deoxy-D-manno-octulosonate <=> Diphosphate + CMP-3-deoxy-D-manno-octulosonate (R03351, EC 2.7.7.38). Catalysed by 3-deoxy-manno-octulosonate cytidylyltransferase (CMP-KDO synthetase): kpsU (Pan97_41460).
  Sedoheptulose 7-phosphate <=> D-glycero-beta-D-manno-Heptose 7-phosphate (R05645, EC 5.3.1.28). Catalysed by D-sedoheptulose 7-phosphate isomerase: gmhA1 (Pan97_10200).
  D-glycero-beta-D-manno-Heptose 7-phosphate => D-glycero-beta-D-manno-Heptose 1,7-bisphosphate. ATP + D-glycero-beta-D-manno-Heptose 7-phosphate <=> ADP + D-glycero-beta-D-manno-Heptose 1,7-bisphosphate (R05646, EC 2.7.1.167). Catalysed by D-beta-D-heptose 7-phosphate kinase / D-beta-D-heptose 1-phosphate adenosyltransferase: hldE (Pan97_08490).
  D-glycero-beta-D-manno-Heptose 1,7-bisphosphate => D-glycero-beta-D-manno-Heptose 1-phosphate. D-glycero-beta-D-manno-Heptose 1,7-bisphosphate + H2O <=> D-glycero-beta-D-manno-Heptose 1-phosphate + Orthophosphate (R05647, EC 3.1.3.82). Catalysed by D-glycero-D-manno-heptose 1,7-bisphosphate phosphatase: gmhB (Pan97_48970).
  D-glycero-beta-D-manno-Heptose 1-phosphate => ADP-D-glycero-beta-D-manno-heptose. ATP + D-glycero-beta-D-manno-Heptose 1-phosphate <=> Diphosphate + ADP-D-glycero-beta-D-manno-heptose (R05644, EC 2.7.7.70). Catalysed by D-beta-D-heptose 7-phosphate kinase / D-beta-D-heptose 1-phosphate adenosyltransferase: hldE.
  Sedoheptulose 7-phosphate <=> D-glycero-alpha-D-manno-Heptose 7-phosphate (R09769, EC 5.3.1.28). Catalysed by D-sedoheptulose 7-phosphate isomerase: gmhA1.
  D-glycero-alpha-D-manno-Heptose 1,7-bisphosphate => D-glycero-alpha-D-manno-Heptose 1-phosphate. D-glycero-alpha-D-manno-Heptose 1,7-bisphosphate + H2O <=> D-glycero-alpha-D-manno-Heptose 1-phosphate + Orthophosphate (R09771, EC 3.1.3.83). Catalysed by D-glycero-D-manno-heptose 1,7-bisphosphate phosphatase: gmhB.
  Octadecanoyl-[acyl-carrier protein] + H. pylori KDO2-lipid IVA <=> Stearoyl-KDO2-lipid IVA + Acyl-carrier protein (R12193, EC 2.3.1.-). Catalysed by Kdo2-lipid IVA lauroyltransferase/acyltransferase: htrB.
  D-Arabinose 5-phosphate <=> D-Ribulose 5-phosphate (R01530, EC 5.3.1.13). Catalysed by arabinose-5-phosphate isomerase: kdsD (Pan97_51600).
  3-Deoxy-D-manno-octulosonyl-lipid IV(A) + CMP-3-deoxy-D-manno-octulosonate <=> Di[3-deoxy-D-manno-octulosonyl]-lipid IV(A) + CMP (R06285, EC 2.4.99.13). Catalysed by 3-deoxy-D-manno-octulosonic-acid transferase: waaA.

[Other genes on the map]
  rfaC (Pan97_18660): Lipopolysaccharide heptosyltransferase 1 [K02841; EC 2.4.99.23]
  rfaF (Pan97_08480): ADP-heptose--LPS heptosyltransferase 2 [K02843; EC 2.4.99.24]
  Pan97_04600: O-Antigen ligase [K02847; EC 2.4.99.26]
